Histidine metabolism - Skermanella mucosa
KEGG pathway smuc00340
Organism: Skermanella mucosa (Prokaryotes > Bacteria > Alphaproteobacteria > Skermanella)
Genes are placed on KEGG's reference pathway by orthology. The organism may not use every step.
Class: Metabolism > Amino acid metabolism

Histidine biosynthesis, PRPP => histidine (module M00026, complete in this genome):
Step 1: 5-Phospho-alpha-D-ribose 1-diphosphate <=> 1-(5-Phospho-D-ribosyl)-ATP. 1-(5-Phospho-D-ribosyl)-ATP + Diphosphate <=> ATP + 5-Phospho-alpha-D-ribose 1-diphosphate (R01071, EC 2.4.2.17). Catalysed by ATP phosphoribosyltransferase: hisG (JL100_005205); ATP phosphoribosyltransferase regulatory subunit: JL100_005920.
Step 2: 1-(5-Phospho-D-ribosyl)-ATP => Phosphoribosyl-AMP. 1-(5-Phospho-D-ribosyl)-ATP + H2O <=> Phosphoribosyl-AMP + Diphosphate (R04035, EC 3.6.1.31). Catalysed by phosphoribosyl-ATP pyrophosphohydrolase: hisE (JL100_017410), JL100_028965.
Step 3: Phosphoribosyl-AMP => 5-(5-Phospho-D-ribosylaminoformimino)-1-(5-phosphoribosyl)-imidazole-4-carboxamide. Phosphoribosyl-AMP + H2O <=> 5-(5-Phospho-D-ribosylaminoformimino)-1-(5-phosphoribosyl)-imidazole-4-carboxamide (R04037, EC 3.5.4.19). Catalysed by phosphoribosyl-AMP cyclohydrolase: hisI (JL100_019250).
Step 4: 5-(5-Phospho-D-ribosylaminoformimino)-1-(5-phosphoribosyl)-imidazole-4-carboxamide <=> N-(5'-Phospho-D-1'-ribulosylformimino)-5-amino-1-(5''-phospho-D-ribosyl)-4-imidazolecarboxamide (R04640, EC 5.3.1.16). Catalysed by phosphoribosylformimino-5-aminoimidazole carboxamide ribotide isomerase: hisA (JL100_028955).
Step 5: N-(5'-Phospho-D-1'-ribulosylformimino)-5-amino-1-(5''-phospho-D-ribosyl)-4-imidazolecarboxamide => D-erythro-1-(Imidazol-4-yl)glycerol 3-phosphate. N-(5'-Phospho-D-1'-ribulosylformimino)-5-amino-1-(5''-phospho-D-ribosyl)-4-imidazolecarboxamide + L-Glutamine <=> D-erythro-1-(Imidazol-4-yl)glycerol 3-phosphate + 1-(5'-Phosphoribosyl)-5-amino-4-imidazolecarboxamide + L-Glutamate (R04558, EC 4.3.2.10). Catalysed by imidazole glycerol-phosphate synthase subunit HisF: hisF (JL100_028960); imidazole glycerol-phosphate synthase subunit HisH: hisH (JL100_028945).
Step 6: D-erythro-1-(Imidazol-4-yl)glycerol 3-phosphate => 3-(Imidazol-4-yl)-2-oxopropyl phosphate. D-erythro-1-(Imidazol-4-yl)glycerol 3-phosphate <=> 3-(Imidazol-4-yl)-2-oxopropyl phosphate + H2O (R03457, EC 4.2.1.19). Catalysed by imidazoleglycerol-phosphate dehydratase: hisB (JL100_028940).
Step 7: 3-(Imidazol-4-yl)-2-oxopropyl phosphate <=> L-Histidinol phosphate. L-Histidinol phosphate + 2-Oxoglutarate <=> 3-(Imidazol-4-yl)-2-oxopropyl phosphate + L-Glutamate (R03243, EC 2.6.1.9). Catalysed by histidinol-phosphate aminotransferase: hisC (JL100_012410), hisC (JL100_016755).
Step 8: L-Histidinol phosphate => L-Histidinol. L-Histidinol phosphate + H2O <=> L-Histidinol + Orthophosphate (R03013, EC 3.1.3.15). Catalysed by histidinol-phosphatase: hisN (JL100_024920).
Step 9: L-Histidinol => L-Histidinal. L-Histidinol + NAD+ <=> L-Histidinal + NADH + H+ (R03012, EC 1.1.1.23). Catalysed by histidinol dehydrogenase: hisD (JL100_005210).
Step 10: L-Histidinal => L-Histidine. L-Histidinal + H2O + NAD+ <=> L-Histidine + NADH + H+ (R01163, EC 1.1.1.23). Catalysed by histidinol dehydrogenase: hisD.

Histidine degradation, histidine => N-formiminoglutamate => glutamate (module M00045, complete in this genome):
Step 1: L-Histidine => Urocanate. L-Histidine <=> Urocanate + Ammonia (R01168, EC 4.3.1.3). Catalysed by histidine ammonia-lyase: hutH (JL100_005420).
Step 2: Urocanate => 4-Imidazolone-5-propanoate. 4-Imidazolone-5-propanoate <=> Urocanate + H2O (R02914, EC 4.2.1.49). Catalysed by urocanate hydratase: JL100_035445.
Step 3: 4-Imidazolone-5-propanoate => N-Formimino-L-glutamate. 4-Imidazolone-5-propanoate + H2O <=> N-Formimino-L-glutamate (R02288, EC 3.5.2.7). Catalysed by imidazolonepropionase: hutI (JL100_035455).
Step 4: N-Formimino-L-glutamate => N-Formyl-L-glutamate. N-Formimino-L-glutamate + H2O <=> N-Formyl-L-glutamate + Ammonia (R02286, EC 3.5.3.13). Catalysed by formimidoylglutamate deiminase: JL100_035460.
Step 5: N-Formyl-L-glutamate => L-Glutamate. N-Formyl-L-glutamate + H2O <=> Formate + L-Glutamate (R00525, EC 3.5.1.68). Catalysed by N-formylglutamate deformylase: JL100_009430, hutG (JL100_035450).

Further reactions:
L-Glutamate + L-Cysteine => gamma-L-Glutamyl-L-cysteine. ATP + L-Glutamate + L-Cysteine <=> ADP + Orthophosphate + gamma-L-Glutamyl-L-cysteine (R00894, EC 6.3.2.2). Catalysed by glutamate---cysteine ligase: JL100_020330.
L-Histidine => Hercynine. L-Histidine + 3 S-Adenosyl-L-methionine + H+ <=> Hercynine + 3 S-Adenosyl-L-homocysteine (R01169, EC 2.1.1.44). Catalysed by L-histidine Nalpha-methyltransferase: egtD (JL100_024470).
Imidazole-4-acetaldehyde => Imidazole-4-acetate. Imidazole-4-acetaldehyde + NAD+ + H2O <=> Imidazole-4-acetate + NADH + H+ (R04065, EC 1.2.1.3). Catalysed by aldehyde dehydrogenase (NAD+): JL100_008525, JL100_031860.
N-Methylhistamine => Methylimidazole acetaldehyde. N-Methylhistamine + H2O + Oxygen <=> Methylimidazole acetaldehyde + Ammonia + Hydrogen peroxide (R04674, EC 1.4.3.4). Catalysed by monoamine oxidase: JL100_005530.

Modules complete in this genome:
Histidine biosynthesis, PRPP => histidine (M00026)
Histidine degradation, histidine => N-formiminoglutamate => glutamate (M00045)
